# esamb
Organism: Danio rerio

Receptors in cell-cell communication lists:
esama: listed by CellChatDB; ESAM signalling; cell-cell contact; KEGG: mmu04514; PMID 11279107
esamb: listed by CellChatDB; ESAM signalling; cell-cell contact; KEGG: mmu04514; PMID 11279107
gpa33a: listed by CellChatDB; ESAM signalling; cell-cell contact; KEGG: mmu04514; PMID 11279107